Itga5
Organism: Rattus norvegicus (translated from human by orthology)
Modification: phosphorylation
Evidence: text mining, prediction, high-throughput screens or automatic expansion of pathway diagrams; not curated as such by hand; the effect may be indirect

Proteins and sites reported downstream:
1. Ptk2: Tyr397 [REACH; PMID 21978545, 26184315, 28117756]